Haecon_GEMv0.1 (haecon-GEM): Starch and sucrose metabolism
Organism: Haemonchus contortus
29 reactions and 13 genes.

- H2O + 2 NAD+ + UDP-glucose => 3 H+ + 2 NADH + UDP-glucuronate in the cytosol. UDP-glucose:NAD+ 6-oxidoreductase (EC 1.1.1.22), encoded by V3C99_003269. PMID 9737970, 9850599.
- H2O + trehalose => 2 glucose in the extracellular. alpha,alpha-trehalose glucohydrolase (EC 3.2.1.28), encoded by V3C99_014400. PMID 5125320, 8222277, 8773341, 9427547.
- UDP-glucose => H+ + UDP + glycogen in the cytosol. MAR09727 (EC 2.4.1.11), encoded by V3C99_011042 or V3C99_017456.
- glycogenin G7 + 7 Pi => 7 glucose-1-phosphate + glycogenin in the cytosol. MAR05401 (EC 2.4.1.1), encoded by V3C99_015469. PMID 12133002, 4475632, 5810070.
- 1,3-bisphospho-D-glycerate + glucose-1-phosphate => 3-phospho-D-glycerate + glucose-1,6-bisphosphate in the cytosol. 3-phospho-D-glyceroyl-phosphate:alpha-D-glucose-1-phosphate 6-phosphotransferase (EC 2.7.1.106), encoded by V3C99_000120.
- glycogenin + 8 UDP-glucose => glycogenin G8 + 8 H+ + 8 UDP in the cytosol. UDP-alpha-D-glucose:glycogenin alpha-D-glucosyltransferase (EC 2.4.1.186), encoded by V3C99_019036. PMID 12133002, 4475632, 5810070.
- glycogenin G8 + 3 UDP-glucose => glycogenin G11 + 3 H+ + 3 UDP in the cytosol. MAR05396 (EC 2.4.1.11), encoded by V3C99_011042 or V3C99_019036. PMID 12133002, 4475632, 5810070.
- glycogenin G11 => glycogenin G4G7 in the cytosol. MAR05397 (EC 2.4.1.18), encoded by V3C99_010495. PMID 12133002, 4475632, 5810070.
- glycogenin G4G7 + 3 Pi => 3 glucose-1-phosphate + glycogenin G4G4 in the cytosol. MAR05398 (EC 2.4.1.1), encoded by V3C99_015469. PMID 12133002, 4475632, 5810070.
- H2O + maltodecaose => fructose + maltononaose in the cytosol. MAR08568 (EC 3.2.1.1), encoded by V3C99_016097.
- 2 H2O + maltononaose => 2 fructose + maltoheptaose in the cytosol. MAR08570 (EC 3.2.1.1), encoded by V3C99_016097.
- H2O + maltoheptaose => fructose + maltohexaose in the cytosol. MAR08572 (EC 3.2.1.1), encoded by V3C99_016097.
- H2O + maltohexaose => fructose + maltopentaose in the cytosol. MAR08574 (EC 3.2.1.1), encoded by V3C99_016097.
- H2O + maltopentaose => fructose + maltotetraose in the cytosol. MAR08576 (EC 3.2.1.1), encoded by V3C99_016097.
- H2O + maltotetraose => fructose + maltotriose in the cytosol. MAR08578 (EC 3.2.1.1), encoded by V3C99_016097.
- H2O + maltotriose => glucose + maltose in the cytosol. MAR08591 (EC 3.2.1.20), encoded by V3C99_013909.
- H2O + maltose => 2 fructose in the cytosol. MAR08582 (EC 3.2.1.1), encoded by V3C99_016097.
- H2O + maltose => 2 glucose in the cytosol. maltose glucohydrolase (EC 3.2.1.20), encoded by V3C99_013909.
- H2O + maltotriose => fructose + maltose in the cytosol. MAR08580 (EC 3.2.1.1), encoded by V3C99_016097.
- H2O + maltodecaose => glucose + maltononaose in the extracellular. MAR08569 (EC 3.2.1.1), encoded by V3C99_016097.
- 2 H2O + maltononaose => 2 glucose + maltoheptaose in the extracellular. MAR08571 (EC 3.2.1.1), encoded by V3C99_016097.
- H2O + maltoheptaose => glucose + maltohexaose in the extracellular. MAR08573 (EC 3.2.1.1), encoded by V3C99_016097.
- H2O + maltohexaose => glucose + maltopentaose in the extracellular. MAR08575 (EC 3.2.1.1), encoded by V3C99_016097.
- H2O + maltopentaose => glucose + maltotetraose in the extracellular. MAR08577 (EC 3.2.1.1), encoded by V3C99_016097.
- H2O + maltotetraose => glucose + maltotriose in the extracellular. MAR08579 (EC 3.2.1.1), encoded by V3C99_016097.
- H2O + maltotriose => glucose + maltose in the extracellular. MAR08581 (EC 3.2.1.1), encoded by V3C99_016097.
- H2O + maltose => 2 glucose in the extracellular. maltose glucohydrolase (EC 3.2.1.20), encoded by V3C99_010295 or V3C99_013909. PMID 1885588, 2141837, 3128290, 6362728, 7358666.
- 8 H2O + glycogenin G4G7 => 8 glucose + Glycogen, Structure 4 (Glycogenin-1,6-{2[1,4-Glc], [1,4-Glc]}) in the extracellular. Alpha-Amylase, Extracellular (Glygn2 -> Glygn4) (EC 3.2.1.1), encoded by (V3C99_004581 and V3C99_011790) or V3C99_016097.
- H2O + trehalose => 2 glucose in the cytosol. Alpha, Alpha-Trehalase (EC 3.2.1.28), encoded by V3C99_014400.